Cytokinins 9-N-glucoside biosynthesis

Organism: Camelina sativa
Source: Plant Reactome R-CST-1119375; GO: cytokinin biosynthetic process (GO:0009691)

Inferred computationally, by protein orthology, from the curated rice pathway; names of forms and residue numbers follow that pathway's proteins.

Parent pathway: Hormone signaling, transport, and metabolism

Steps (the source gives no order):

Reaction 1: trans-zeatin+UDP-D-glucose->trans-zeatin-9-N-glucoside+UDP
trans-zeatin + UDP-Glc → trans-zeatin-9-N-glucoside + UDP
Compartment: cytosol
Where:
  UDP-Glc = UDP-alpha-D-glucose(2-)
  trans-zeatin-9-N-glucoside = 9-(alpha-D-glucosyl)-trans-zeatin

Reaction 2: dihydrozeatin+UDP-D-glucose->dihydrozeatin-9-N-glucoside+UDP
dihydrozeatin + UDP-Glc → dihydrozeatin-9-N-glucoside + UDP
Compartment: cytosol
Where:
  dihydrozeatin-9-N-glucoside = 9-(alpha-D-glucosyl)dihydrozeatin

Reaction 3: isopentenyladenine+UDP-D-glucose->isopentenyladenine-9-N-glucoside+UDP
isopentenyladenine + UDP-Glc → isopentenyladenine-9-N-glucoside + UDP
Compartment: cytosol
Enzyme or catalyst: UDP glucosyltransferase, hexosyltransferase activity (EC 2.4.1)
Where:
  isopentenyladenine = N(6)-dimethylallyladenine
  isopentenyladenine-9-N-glucoside = 9-(alpha-D-glucosyl)-N(6)-isopentenyladenine
  UDP glucosyltransferase = any of Homologues of cytokinin-N-glucosyltransferase (LOC_OS07G13800.1), Homologues of cytokinin-N-glucosyltransferase 1 (LOC_OS03G60960.1), Homologues of UDP-glucoronosyl and UDP-glucosyl transferase domain containing protein (LOC_OS07G13770.1), Homologues of flavonol-3-O-glycoside-7-O-glucosyltransferase 1 (LOC_OS01G08090.1)
  Homologues of cytokinin-N-glucosyltransferase (LOC_OS07G13800.1) = any of LOC104711122, Csa09g050780, Csa09g042840, LOC104733044, LOC104711126, LOC104780482, LOC104762075, LOC104780485, Csa18g032900, Csa06g020460, LOC104734594, LOC104714112, Csa09g042830, LOC104772135, LOC104781457, LOC104745338, LOC109124909, LOC104780483, Csa11g051870, LOC104730548, Csa01g012390, LOC104756483, Csa09g042880, LOC104780479, LOC104703177, Csa09g067760
  Homologues of cytokinin-N-glucosyltransferase 1 (LOC_OS03G60960.1) = any of LOC104711122, Csa09g042840, LOC104733044, LOC104711126, LOC104780482, LOC104762075, LOC104780485, Csa18g032900, Csa06g020460, LOC104734594, Csa04g029550, LOC104714112, Csa10g043020, Csa09g042830, LOC104772135, LOC104781457, LOC104745338, LOC109124909, LOC104780483, Csa11g051870, LOC104730548, Csa01g012390, Csa09g043960, LOC104756483, Csa09g042880, Csa16g048030, Csa09g050830, LOC104780479, Csa04g029490, LOC104703177, Csa09g067760
  Homologues of UDP-glucoronosyl and UDP-glucosyl transferase domain containing protein (LOC_OS07G13770.1) = any of LOC104711122, LOC104733044, LOC104711126, LOC104780482, LOC104762075, Csa18g032900, Csa06g020460, LOC104734594, LOC104714112, Csa09g042830, LOC104781457, LOC104772135, LOC104745338, LOC104780483, LOC104730548, Csa09g043960, LOC104756483, Csa09g042880, LOC104780479, LOC104703177, Csa09g067760
  Homologues of flavonol-3-O-glycoside-7-O-glucosyltransferase 1 (LOC_OS01G08090.1) = any of LOC104791577, Csa09g061420, LOC104781168

Reaction 4: benzyladenine+UDP-D-glucose->benzyladenine-9-N-glucoside+UDP
benzyladenine + UDP-Glc → benzyladenine-9-N-glucoside + UDP
Compartment: cytosol
Where:
  benzyladenine = N-benzyladenine
  benzyladenine-9-N-glucoside = N-benzyl-9-(alpha-D-glucosyl)adenine

Reaction 5: kinetin+UDP-D-glucose->kinetin-9-N-glucoside+UDP
kinetin + UDP-Glc → kinetin-9-N-glucoside + UDP
Compartment: cytosol
Where:
  kinetin-9-N-glucoside = 9-(alpha-D-glucosyl)kinetin

Reaction 6: cis-zeatin+UDP-D-glucose->cis-zeatin-9-N-glucoside+UDP
cis-zeatin + UDP-Glc → cis-zeatin-9-N-glucoside + UDP
Compartment: cytosol
Where:
  cis-zeatin-9-N-glucoside = 9-(alpha-D-glucosyl)-cis-zeatin

Members (35): Csa01g012390, Csa04g029490, Csa04g029550, Csa06g020460, Csa09g042830, Csa09g042840, Csa09g042880, Csa09g043960, Csa09g050780, Csa09g050830, Csa09g061420, Csa09g067760, Csa10g043020, Csa11g051870, Csa16g048030, Csa18g032900, LOC104703177, LOC104711122, LOC104711126, LOC104714112, LOC104730548, LOC104733044, LOC104734594, LOC104745338, LOC104756483, LOC104762075, LOC104772135, LOC104780479, LOC104780482, LOC104780483, LOC104780485, LOC104781168, LOC104781457, LOC104791577, LOC109124909